# Cyanoamino acid metabolism - Spirosoma taeanense
KEGG pathway stae00460
Organism: Spirosoma taeanense (Prokaryotes > Bacteria > Bacteroidota > Spirosoma)
Derived from the reference map by orthology, which does not show that the pathway is active here.
Only part of this genome's gene assignments is listed here.
Class: Metabolism > Metabolism of other amino acids

[Reactions]
  alpha-Aminopropiononitrile => Alanine. alpha-Aminopropiononitrile + 2 H2O <=> Alanine + Ammonia (R03542, EC 3.5.5.1). Catalysed by nitrilase: HNV11_12045.
  gamma-Amino-gamma-cyanobutanoate => Glutamate. gamma-Amino-gamma-cyanobutanoate + 2 H2O <=> Glutamate + Ammonia (R01887, EC 3.5.5.1). Catalysed by nitrilase: HNV11_12045.
  L-Asparagine => L-Aspartate. L-Asparagine + H2O <=> L-Aspartate + Ammonia (R00485, EC 3.5.1.1). Catalysed by L-asparaginase: HNV11_12540; L-asparaginase / beta-aspartyl-peptidase: HNV11_09515.
  3-Cyano-L-alanine => gamma-Glutamyl-beta-cyanoalanine. 3-Cyano-L-alanine + L-Glutamate <=> gamma-Glutamyl-beta-cyanoalanine + H2O (R03970, EC 2.3.2.2). Catalysed by gamma-glutamyltranspeptidase / glutathione hydrolase: ggt (HNV11_12835), ggt (HNV11_19400).
  3-Aminopropiononitrile => gamma-Glutamyl-beta-aminopropiononitrile. 3-Aminopropiononitrile + L-Glutamate <=> gamma-Glutamyl-beta-aminopropiononitrile + H2O (R03971, EC 2.3.2.2). Catalysed by gamma-glutamyltranspeptidase / glutathione hydrolase: ggt.
  Dhurrin => (S)-4-Hydroxymandelonitrile. Dhurrin + H2O <=> (S)-4-Hydroxymandelonitrile + beta-D-Glucose (R10035, EC 3.2.1.21). Catalysed by beta-glucosidase: HNV11_10780, HNV11_10945; beta-glucosidase: HNV11_06820.
  Glycine <=> L-Serine. 5,10-Methylenetetrahydrofolate + Glycine + H2O <=> Tetrahydrofolate + L-Serine (R00945, EC 2.1.2.1). Catalysed by glycine hydroxymethyltransferase: HNV11_20465.
  Prunasin => Mandelonitrile. Prunasin + H2O <=> Mandelonitrile + D-Glucose (R02558, EC 3.2.1.21). Catalysed by beta-glucosidase: HNV11_10780, HNV11_10945; beta-glucosidase: HNV11_06820.
  Amygdalin => Prunasin. Prunasin + D-Glucose <=> Amygdalin + H2O (R02985, EC 3.2.1.21). Catalysed by beta-glucosidase: HNV11_10780, HNV11_10945; beta-glucosidase: HNV11_06820.
  Lotaustralin => (2R)-2-Hydroxy-2-methylbutanenitrile. Lotaustralin + H2O <=> (2R)-2-Hydroxy-2-methylbutanenitrile + beta-D-Glucose (R10039, EC 3.2.1.21). Catalysed by beta-glucosidase: HNV11_10780, HNV11_10945; beta-glucosidase: HNV11_06820.
  Linamarin => Acetone cyanohydrin. Linamarin + H2O <=> Acetone cyanohydrin + beta-D-Glucose (R10040, EC 3.2.1.21). Catalysed by beta-glucosidase: HNV11_10780, HNV11_10945; beta-glucosidase: HNV11_06820.
